Caffeine metabolism - Drosophila hydei
KEGG pathway dhe00232
Organism: Drosophila hydei (Eukaryotes > Animals > Insects > Diptera)
Genes are placed on KEGG's reference pathway by orthology. The organism may not use every step.
Class: Metabolism > Biosynthesis of other secondary metabolites

Reactions:
  1-Methylxanthine => 1-Methyluric acid. 1-Methylxanthine + H2O + Oxygen <=> 1-Methyluric acid + Hydrogen peroxide (R07942, EC 1.17.3.2). Catalysed by xanthine dehydrogenase/oxidase: AOX2 (111593322), ry (111594552), AOX1 (111604826), 111604856.
  1,3,7-Trimethyluric acid => 3,6,8-Trimethylallantoin. 1,3,7-Trimethyluric acid + Oxygen + 2 H2O <=> 3,6,8-Trimethylallantoin + CO2 + Hydrogen peroxide (R07981, EC 1.7.3.3). Catalysed by urate oxidase: Uro (111594568).
  1,7-Dimethylxanthine => 1,7-Dimethyluric acid. 1,7-Dimethylxanthine + Oxygen + H2O <=> 1,7-Dimethyluric acid + Hydrogen peroxide (R07977, EC 1.17.3.2). Catalysed by xanthine dehydrogenase/oxidase: AOX2, ry, AOX1, 111604856.
  Theobromine => 3,7-Dimethyluric acid. Theobromine + H2O + Oxygen <=> 3,7-Dimethyluric acid + Hydrogen peroxide (R07978, EC 1.17.3.2). Catalysed by xanthine dehydrogenase/oxidase: AOX2, ry, AOX1, 111604856.
  7-Methylxanthine => 7-Methyluric acid. 7-Methylxanthine + Oxygen + H2O <=> 7-Methyluric acid + Hydrogen peroxide (R07979, EC 1.17.3.2). Catalysed by xanthine dehydrogenase/oxidase: AOX2, ry, AOX1, 111604856.
